Carbohydrate metabolism > starch metabolism > biosynthesis > starch synthase activities > starch synthase (SSII)
Citrus clementina, MapMan bin assignment (PLAZA 5.0)

Identifier: 3.2.2.4.2
Parent bin: Carbohydrate metabolism > starch metabolism > biosynthesis > starch synthase activities

Genes assigned to this bin (1):
- LOC18038692 (granule-bound starch synthase 2, chloroplastic/amyloplastic)
